MapMan bin: Cellular respiration > oxidative phosphorylation > ATP synthase complex > peripheral MF1 subcomplex > subunit beta
Species: Saccharum spontaneum
Database: MapMan bin assignment (PLAZA 5.0)
Identifier: 2.4.6.2.2
Parent bin: Cellular respiration > oxidative phosphorylation > ATP synthase complex > peripheral MF1 subcomplex

Genes assigned to this bin (6):
Sspon.03G0008800-4D, Sspon.03G0008800-3C, Sspon.03G0008800-2B, Sspon.03G0008800-3P, Sspon.03G0008800-2P, Sspon.03G0008800-1A
